AGORA2 Enterococcus faecium ERR2221216: Purine synthesis
Organism: Enterococcus faecium ERR2221216
11 reactions and 12 genes.

1. adenylsuccinate lyase (ADSL1r), EC 4.3.2.2
   N6-(1,2-Dicarboxyethyl)-AMP <-> AMP + Fumarate  (cytosol)
   Genes: ERR2221216.contigs.RAST.CDS.2541

2. adenylosuccinate lyase (ADSL2r), EC 4.3.2.2
   (S)-2-[5-Amino-1-(5-phospho-D-ribosyl)imidazole-4-carboxamido]succinate <-> 5-Amino-1-(5-Phospho-D-ribosyl)imidazole-4-carboxamide + Fumarate  (cytosol)
   Genes: ERR2221216.contigs.RAST.CDS.2541

3. Phosphoribosylaminoimidazolecarboxamide Formyltransferase (AICART), EC 2.1.2.3
   10-Formyltetrahydrofolate + 5-Amino-1-(5-Phospho-D-ribosyl)imidazole-4-carboxamide <-> 5-Formamido-1-(5-phospho-D-ribosyl)imidazole-4-carboxamide + 5,6,7,8-Tetrahydrofolate  (cytosol)
   Genes: ERR2221216.contigs.RAST.CDS.2532 and ERR2221216.contigs.RAST.CDS.2532

4. IMP Cyclohydrolase (IMPC), EC 2.1.2.3, 3.5.4.10
   H2O + IMP <-> 5-Formamido-1-(5-phospho-D-ribosyl)imidazole-4-carboxamide  (cytosol)
   Genes: ERR2221216.contigs.RAST.CDS.2532 and ERR2221216.contigs.RAST.CDS.2532

5. Glutamine Phosphoribosyldiphosphate Amidotransferase (GLUPRT), EC 2.4.2.14
   L-glutamine + H2O + 5-Phospho-alpha-D-ribose 1-diphosphate -> L-glutamate + Diphosphate + 5-Phospho-beta-D-ribosylamine  (cytosol)
   Genes: ERR2221216.contigs.RAST.CDS.2535

6. phosphoribosylglycinamide synthetase (PRAGS), EC 6.3.4.13
   ATP + Glycine + 5-Phospho-beta-D-ribosylamine -> ADP + N1-(5-Phospho-D-ribosyl)glycinamide + H+ + phosphate  (cytosol)
   Genes: ERR2221216.contigs.RAST.CDS.2531

7. phosphoribosylglycinamide formyltransferase, irreversible (GARFTi), EC 2.1.2.2
   10-Formyltetrahydrofolate + N1-(5-Phospho-D-ribosyl)glycinamide -> N2-Formyl-N1-(5-phospho-D-ribosyl)glycinamide + H+ + 5,6,7,8-Tetrahydrofolate  (cytosol)
   Genes: ERR2221216.contigs.RAST.CDS.2533

8. Phosphoribosylformylglycinamidine Synthase (PRFGS), EC 6.3.5.3
   ATP + N2-Formyl-N1-(5-phospho-D-ribosyl)glycinamide + L-glutamine + H2O -> ADP + 2-(Formamido)-N1-(5-phospho-D-ribosyl)acetamidine + L-glutamate + H+ + phosphate  (cytosol)
   Genes: ERR2221216.contigs.RAST.CDS.2536 and ERR2221216.contigs.RAST.CDS.2538 and ERR2221216.contigs.RAST.CDS.2537

9. phosphoribosylaminoimidazole synthase (PRAIS), EC 6.3.3.1
   ATP + 2-(Formamido)-N1-(5-phospho-D-ribosyl)acetamidine -> ADP + 5-amino-1-(5-phospho-D-ribosyl)imidazole + 2 H+ + phosphate  (cytosol)
   Genes: ERR2221216.contigs.RAST.CDS.2534

10. Phosphoribosylaminoimidazole carboxylase (AIRC4), EC 4.1.1.21
   5-amino-1-(5-phospho-D-ribosyl)imidazole + ATP + Bicarbonate -> 5-amino-1-(5-phospho-D-ribosyl)imidazole-4-carboxylate + ADP + H+ + phosphate  (cytosol)
   Genes: ERR2221216.contigs.RAST.CDS.2543 and ERR2221216.contigs.RAST.CDS.2542

11. phosphoribosylaminoimidazolesuccinocarboxamide synthase (PRASCSi), EC 6.3.2.6
   5-amino-1-(5-phospho-D-ribosyl)imidazole-4-carboxylate + L-aspartate + ATP -> (S)-2-[5-Amino-1-(5-phospho-D-ribosyl)imidazole-4-carboxamido]succinate + ADP + H+ + phosphate  (cytosol)
   Genes: ERR2221216.contigs.RAST.CDS.2539